Reproductive structure development

Organism: Oryza meridionalis
Source: Plant Reactome R-OME-9031669; GO: reproductive structure development (GO:0048608)

Inferred computationally, by protein orthology, from the curated rice pathway; names of forms and residue numbers follow that pathway's proteins.

Parent pathway: Growth and developmental processes
Child pathways:
- Reproductive meristem phase change
- Flower development
- Inflorescence development
- Anther and pollen development
- Seed development

Participating genes (sub-pathways included) (159): OMERI01G01200, OMERI01G05530, OMERI01G06020, OMERI01G06630, OMERI01G06780, OMERI01G06950, OMERI01G08280, OMERI01G09700, OMERI01G19300, OMERI01G19440, OMERI01G21470, OMERI01G21840, OMERI01G22350, OMERI01G23690, OMERI01G24010, OMERI01G25040, OMERI01G26210, OMERI01G26980, OMERI01G28330, OMERI01G31990, OMERI01G33330, OMERI01G34780, OMERI01G39210, OMERI01G39560, OMERI02G00910, OMERI02G01830, OMERI02G04890, OMERI02G10490, OMERI02G10830, OMERI02G11060, OMERI02G13680, OMERI02G18870, OMERI02G20310, OMERI02G23310, OMERI02G27040, OMERI02G28100, OMERI02G29630, OMERI02G29850, OMERI02G30870, OMERI02G31790, OMERI02G32430, OMERI02G33500, OMERI02G34390, OMERI02G36350, OMERI03G00820, OMERI03G01730, OMERI03G02460, OMERI03G04730, OMERI03G04740, OMERI03G04890, OMERI03G04910, OMERI03G06280, OMERI03G08080, OMERI03G10250, OMERI03G10730, OMERI03G13570, OMERI03G14290, OMERI03G17020, OMERI03G24360, OMERI03G28210, OMERI03G28230, OMERI03G28380, OMERI03G29560, OMERI03G29750, OMERI03G29830, OMERI03G31620, OMERI03G32190, OMERI03G32370, OMERI03G33580, OMERI03G35180, OMERI03G35820, OMERI03G36230, OMERI03G36900, OMERI04G02160, OMERI04G07060, OMERI04G12260, OMERI04G19760, OMERI04G21470, OMERI04G21490, OMERI04G22430, OMERI04G22860, OMERI04G23670, OMERI04G24140, OMERI04G24170, OMERI04G24630, OMERI04G25770, OMERI05G02950, OMERI05G03470, OMERI05G05900, OMERI05G09440, OMERI05G20390, OMERI05G21560, OMERI05G22740, OMERI05G22880, OMERI05G23130, OMERI06G01920, OMERI06G04390, OMERI06G04610, OMERI06G05560, OMERI06G07370, OMERI06G09850, OMERI06G10030, OMERI06G12450, OMERI06G12460, OMERI06G13610, OMERI06G16280, OMERI06G19520, OMERI06G21600, OMERI06G24880, OMERI06G25370, OMERI06G26780, OMERI06G27930, OMERI07G00180, OMERI07G01290, OMERI07G06850, OMERI07G06990, OMERI07G08090, OMERI07G10090, OMERI07G12270, OMERI07G13440, OMERI07G16640, OMERI07G23500, OMERI07G23930, OMERI08G00680, OMERI08G01030, OMERI08G03930, OMERI08G04530, OMERI08G05080, OMERI08G12800, OMERI08G14310, OMERI08G14550, OMERI08G15310, OMERI09G02950, OMERI09G03640, OMERI09G03910, OMERI09G11520, OMERI09G13610, OMERI10G03690, OMERI10G06910, OMERI10G07530, OMERI10G09420, OMERI10G10000, OMERI10G10210, OMERI10G13430, OMERI10G13880, OMERI11G01570, OMERI11G06070, OMERI11G07100, OMERI11G12240, OMERI11G12590, OMERI11G13120, OMERI11G14690, OMERI11G15780, OMERI12G04040, OMERI12G08550, OMERI12G10220, OMERI12G13210, OMERI12G13630, OMERI12G14480